Organism: Pseudomonas linyingensis. Proteins placed by automatic annotation (unreviewed entries).

Sub-pathway: (S)-dihydroorotate from bicarbonate
Step 1 of 3: carbamoyl-phosphate synthase (glutamine-hydrolyzing) (EC 6.3.5.5); glutaminase (EC 3.5.1.2). Genes: carA (SAMN05216201_10458, A0A1H6VNW9)
  hydrogencarbonate + L-glutamine + 2 ATP + H2O = carbamoyl phosphate + L-glutamate + 2 ADP + phosphate + 2 H(+) [RHEA:18633]
  L-glutamine + H2O = L-glutamate + NH4(+) [RHEA:15889]
Step 1 of 3: carbamoyl-phosphate synthase (glutamine-hydrolyzing) (EC 6.3.5.5); carbamoyl-phosphate synthase (ammonia) (EC 6.3.4.16). Genes: carB (SAMN05216201_10457, A0A1H6VTR9)
  hydrogencarbonate + L-glutamine + 2 ATP + H2O = carbamoyl phosphate + L-glutamate + 2 ADP + phosphate + 2 H(+) [RHEA:18633]
  hydrogencarbonate + NH4(+) + 2 ATP = carbamoyl phosphate + 2 ADP + phosphate + 2 H(+) [RHEA:18029]
Step 2 of 3: aspartate carbamoyltransferase (EC 2.1.3.2). Genes: pyrB (SAMN05216201_104205, A0A1H6W4L5)
  carbamoyl phosphate + L-aspartate = N-carbamoyl-L-aspartate + phosphate + H(+) [RHEA:20013]
Step 3 of 3: dihydroorotase (EC 3.5.2.3). Genes: pyrC (SAMN05216201_12630, A0A1H7CKA2)
  (S)-dihydroorotate + H2O = N-carbamoyl-L-aspartate + H(+) [RHEA:24296]

Sub-pathway: orotate from (S)-dihydroorotate (quinone route)
Step 1 of 1: dihydroorotate dehydrogenase (quinone) (EC 1.3.5.2). Genes: pyrD (SAMN05216201_115105, A0A1H7B6D2)
  (S)-dihydroorotate + a quinone = orotate + a quinol [RHEA:30187]

Sub-pathway: UMP from orotate
Step 1 of 2: orotate phosphoribosyltransferase (EC 2.4.2.10). Genes: pyrE (SAMN05216201_11624, A0A1H7BHJ1)
  orotidine 5'-phosphate + diphosphate = orotate + 5-phospho-alpha-D-ribose 1-diphosphate [RHEA:10380]
Step 2 of 2: orotidine-5'-phosphate decarboxylase (EC 4.1.1.23). Genes: pyrF (SAMN05216201_103199, A0A1H6UQM1)
  orotidine 5'-phosphate + H(+) = UMP + CO2 [RHEA:11596]

Pathway: UMP biosynthesis via de novo pathway (pyrimidine metabolism) in Pseudomonas linyingensis.
